Glyoxylate cycle in Mycolicibacterium insubricum

Class: Carbohydrate metabolism. Proteins placed by automatic annotation (unreviewed entries).

Sub-pathway: (S)-malate from isocitrate
Step 2 of 2: malate synthase (EC 2.3.3.9). Genes: glcB (BST26_01135, A0A1X0DNV0)
  glyoxylate + acetyl-CoA + H2O = (S)-malate + CoA + H(+) [RHEA:18181]
